MapMan bin: Cellular respiration > oxidative phosphorylation > cytochrome c > CCM cytochrome c maturation system (system I) > CcmABC complex > ATP-binding component CcmA
Species: Cucumis sativus
Database: MapMan bin assignment (MapMan store resource 536)
Identifier: 2.4.4.2.1.1
Parent bin: Cellular respiration > oxidative phosphorylation > cytochrome c > CCM cytochrome c maturation system (system I) > CcmABC complex

Genes assigned to this bin (1):
- csav3_3g004790
